# Pyrimidine metabolism - Staphylococcus condimenti
KEGG pathway scv00240
Organism: Staphylococcus condimenti (Prokaryotes > Bacteria > Bacilli > Staphylococcus)
The steps and any description are KEGG's general ones. This genome's genes are matched to them by orthology.
Class: Metabolism > Nucleotide metabolism

Pyrimidine ribonucleotide biosynthesis, UMP => UDP/UTP,CDP/CTP (module M00052, complete in this genome):
Step 1: UMP <=> UDP. ATP + UMP <=> ADP + UDP (R00158, EC 2.7.4.22). Catalysed by uridylate kinase: pyrH (A4G25_02965).
Step 2: UDP <=> UTP. ATP + UDP <=> ADP + UTP (R00156, EC 2.7.4.6). Catalysed by nucleoside-diphosphate kinase: A4G25_01965.
Step 3: UTP => CTP. ATP + UTP + Ammonia <=> ADP + Orthophosphate + CTP (R00571, EC 6.3.4.2). Catalysed by CTP synthase: A4G25_12015. Alternatively: ATP + UTP + L-Glutamine + H2O <=> ADP + Orthophosphate + CTP + L-Glutamate (R00573, EC 6.3.4.2). Catalysed by CTP synthase: A4G25_12015.
Step 4: CTP <=> CDP. ATP + CDP <=> ADP + CTP (R00570, EC 2.7.4.6). Catalysed by nucleoside-diphosphate kinase: A4G25_01965.

Deoxyribonucleotide biosynthesis, ADP/GDP/CDP/UDP => dATP/dGTP/dCTP/dUTP (module M00053, complete in this genome):
Step 1: ADP => dADP. dADP + Thioredoxin disulfide + H2O <=> Thioredoxin + ADP (R02017, EC 1.17.4.1). Catalysed by ribonucleoside-diphosphate reductase alpha chain: A4G25_05780; ribonucleoside-diphosphate reductase beta chain: A4G25_05775.
Step 2: dADP => dATP. ATP + dADP <=> ADP + dATP (R01137, EC 2.7.4.6). Catalysed by nucleoside-diphosphate kinase: A4G25_01965.
Step 3: New starting compound: GDP => dGDP. dGDP + Thioredoxin disulfide + H2O <=> GDP + Thioredoxin (R02019, EC 1.17.4.1). Catalysed by ribonucleoside-diphosphate reductase alpha chain: A4G25_05780; ribonucleoside-diphosphate reductase beta chain: A4G25_05775.
Step 4: dGDP => dGTP. ATP + dGDP <=> ADP + dGTP (R01857, EC 2.7.4.6). Catalysed by nucleoside-diphosphate kinase: A4G25_01965.
Step 5: New starting compound: CDP => dCDP. dCDP + Thioredoxin disulfide + H2O <=> Thioredoxin + CDP (R02024, EC 1.17.4.1). Catalysed by ribonucleoside-diphosphate reductase alpha chain: A4G25_05780; ribonucleoside-diphosphate reductase beta chain: A4G25_05775.
Step 6: dCDP <=> dCTP. ATP + dCDP <=> ADP + dCTP (R02326, EC 2.7.4.6). Catalysed by nucleoside-diphosphate kinase: A4G25_01965.
Step 7: New starting compound: UDP => dUDP. dUDP + Thioredoxin disulfide + H2O <=> Thioredoxin + UDP (R02018, EC 1.17.4.1). Catalysed by ribonucleoside-diphosphate reductase alpha chain: A4G25_05780; ribonucleoside-diphosphate reductase beta chain: A4G25_05775.
Step 8: dUDP <=> dUTP. ATP + dUDP <=> ADP + dUTP (R02331, EC 2.7.4.6). Catalysed by nucleoside-diphosphate kinase: A4G25_01965.

De novo pyrimidine biosynthesis, glutamine (+ PRPP) => UMP (module M00051, partly present):
Step 1: L-Glutamine => Carbamoyl phosphate. 2 ATP + L-Glutamine + HCO3- + H2O <=> 2 ADP + Orthophosphate + L-Glutamate + Carbamoyl phosphate (R00575, EC 6.3.5.5). Catalysed by carbamoyl-phosphate synthase large subunit: A4G25_03300; carbamoyl-phosphate synthase small subunit: A4G25_03305.
Step 2: Carbamoyl phosphate => N-Carbamoyl-L-aspartate. Carbamoyl phosphate + L-Aspartate <=> Orthophosphate + N-Carbamoyl-L-aspartate (R01397, EC 2.1.3.2). Catalysed by aspartate carbamoyltransferase catalytic subunit: A4G25_03315.
Step 3: N-Carbamoyl-L-aspartate <=> (S)-Dihydroorotate. (S)-Dihydroorotate + H2O <=> N-Carbamoyl-L-aspartate (R01993, EC 3.5.2.3). Catalysed by dihydroorotase: A4G25_03310.
Step 4: (S)-Dihydroorotate <=> Orotate. (S)-Dihydroorotate + NAD+ <=> Orotate + H+ + NADH (R01869, EC 1.3.1.14). Catalysed by dihydroorotate dehydrogenase electron transfer subunit: A4G25_03295; dihydroorotate dehydrogenase (NAD+) catalytic subunit: A4G25_03290.
Step 5: Orotate + 5-Phospho-alpha-D-ribose 1-diphosphate <=> Orotidine 5'-phosphate. Orotidine 5'-phosphate + Diphosphate <=> Orotate + 5-Phospho-alpha-D-ribose 1-diphosphate (R01870, EC 2.4.2.10). Catalysed by orotate phosphoribosyltransferase: A4G25_03280.
Step 6: Orotidine 5'-phosphate => UMP. Orotidine 5'-phosphate <=> UMP + CO2 (R00965, EC 4.1.1.23). Catalysed by orotidine-5'-phosphate decarboxylase: A4G25_03285.

Pyrimidine deoxyribonucleotide biosynthesis, UDP => dTTP (module M00938, partly present):
Step 1: UDP => dUDP. Reaction R02018 (A4G25_05780, A4G25_05775), as in step 7 of module M00053.
Step 2: dUDP <=> dUTP. Reaction R02331 (A4G25_01965), as in step 8 of module M00053.
Step 3: dUTP => dUMP. Reaction R02100. No gene is listed for this step.
Step 4: dUMP => dTMP. dUMP + 5,10-Methylenetetrahydrofolate <=> Dihydrofolate + dTMP (R02101, EC 2.1.1.45). Catalysed by thymidylate synthase: A4G25_02120.
Step 5: dTMP => dTDP. ATP + dTMP <=> ADP + dTDP (R02094, EC 2.7.4.9). Catalysed by dTMP kinase: A4G25_07105.
Step 6: dTDP <=> dTTP. ATP + dTDP <=> ADP + dTTP (R02093, EC 2.7.4.6). Catalysed by nucleoside-diphosphate kinase: A4G25_01965.

Further reactions:
  3-Ureidopropionate => beta-Alanine. 3-Ureidopropionate + H2O <=> beta-Alanine + CO2 + Ammonia (R00905, EC 3.5.1.6). Catalysed by beta-ureidopropionase / N-carbamoyl-L-amino-acid hydrolase: A4G25_09900.
  (R)-3-Ureidoisobutyrate => (R)-3-Amino-2-methylpropanoate. (R)-3-Ureidoisobutyrate + H2O <=> (R)-3-Amino-2-methylpropanoate + CO2 + Ammonia (R04666, EC 3.5.1.6). Catalysed by beta-ureidopropionase / N-carbamoyl-L-amino-acid hydrolase: A4G25_09900.
  Uracil => UMP. UMP + Diphosphate <=> Uracil + 5-Phospho-alpha-D-ribose 1-diphosphate (R00966, EC 2.4.2.9). Catalysed by uracil phosphoribosyltransferase: upp (A4G25_12090); pyrimidine operon attenuation protein / uracil phosphoribosyltransferase: A4G25_03325.
  Uridine => UMP. ATP + Uridine <=> ADP + UMP (R00964, EC 2.7.1.48). Catalysed by uridine kinase: A4G25_01355.
  Uridine => UMP. UTP + Uridine <=> UDP + UMP (R00967). Catalysed by uridine kinase: A4G25_01355.
  Uridine => UMP. GTP + Uridine <=> GDP + UMP (R00968, EC 2.7.1.48). Catalysed by uridine kinase: A4G25_01355.
  Uridine => UMP. ITP + Uridine <=> IDP + UMP (R00970). Catalysed by uridine kinase: A4G25_01355.
  Uridine <=> Uracil. Uridine + Orthophosphate <=> Uracil + alpha-D-Ribose 1-phosphate (R01876, EC 2.4.2.2). Catalysed by pyrimidine-nucleoside phosphorylase: deoA (A4G25_10065).
  Uridine => UMP. dGTP + Uridine <=> dGDP + UMP (R01880). Catalysed by uridine kinase: A4G25_01355.
  Uridine => UMP. dTTP + Uridine <=> dTDP + UMP (R02097). Catalysed by uridine kinase: A4G25_01355.
  Uridine => UMP. dCTP + Uridine <=> dCDP + UMP (R02327). Catalysed by uridine kinase: A4G25_01355.
  Uridine => UMP. dUTP + Uridine <=> dUDP + UMP (R02332). Catalysed by uridine kinase: A4G25_01355.
  dUMP => dUDP. ATP + dUMP <=> ADP + dUDP (R02098, EC 2.7.4.9). Catalysed by dTMP kinase: A4G25_07105.
  Deoxyuridine => dUMP. ATP + Deoxyuridine <=> ADP + dUMP (R02099, EC 2.7.1.21). Catalysed by thymidine kinase: A4G25_12055.
  Deoxyuridine <=> Uracil. Deoxyuridine + Orthophosphate <=> Uracil + 2-Deoxy-D-ribose 1-phosphate (R02484, EC 2.4.2.2). Catalysed by pyrimidine-nucleoside phosphorylase: deoA.
  Thymidine => dTMP. ATP + Thymidine <=> ADP + dTMP (R01567, EC 2.7.1.21). Catalysed by thymidine kinase: A4G25_12055.
  Thymidine <=> Thymine + 2-Deoxy-D-ribose 1-phosphate. Thymidine + Orthophosphate <=> Thymine + 2-Deoxy-D-ribose 1-phosphate (R01570, EC 2.4.2.2). Catalysed by pyrimidine-nucleoside phosphorylase: deoA.
  UTP => dUTP. UTP + Formate <=> dUTP + CO2 + H2O (R11635, EC 1.1.98.6). Catalysed by ribonucleoside-triphosphate reductase (formate): A4G25_10905.
  Cytosine <=> Cytidine. Cytidine + Orthophosphate <=> Cytosine + alpha-D-Ribose 1-phosphate (R02296, EC 2.4.2.2). Catalysed by pyrimidine-nucleoside phosphorylase: deoA.
  Cytidine => CMP. ATP + Cytidine <=> ADP + CMP (R00513, EC 2.7.1.48). Catalysed by uridine kinase: A4G25_01355.
  Cytidine => CMP. UTP + Cytidine <=> UDP + CMP (R00516). Catalysed by uridine kinase: A4G25_01355.
  CMP <=> CDP. ATP + CMP <=> ADP + CDP (R00512, EC 2.7.4.25). Catalysed by CMP/dCMP kinase: A4G25_01925.
  dCMP => dUMP. dCMP + H2O <=> dUMP + Ammonia (R01663, EC 3.5.4.12). Catalysed by dCMP deaminase: A4G25_01415.
  Deoxycytidine => dCMP. ATP + Deoxycytidine <=> ADP + dCMP (R01666, EC 2.7.1.74). Catalysed by deoxyadenosine/deoxycytidine kinase: A4G25_06580.
  dCMP <=> dCDP. ATP + dCMP <=> ADP + dCDP (R01665, EC 2.7.4.25). Catalysed by CMP/dCMP kinase: A4G25_01925.
  2'-Deoxy-5-hydroxymethylcytidine-5'-diphosphate => 2'-Deoxy-5-hydroxymethylcytidine-5'-triphosphate. 2'-Deoxy-5-hydroxymethylcytidine-5'-diphosphate + ATP <=> 2'-Deoxy-5-hydroxymethylcytidine-5'-triphosphate + ADP (R00139, EC 2.7.4.6). Catalysed by nucleoside-diphosphate kinase: A4G25_01965.
  Deoxycytidine => Deoxyuridine. Deoxycytidine + H2O <=> Deoxyuridine + Ammonia (R02485, EC 3.5.4.5). Catalysed by cytidine deaminase: A4G25_01515.
  Cytidine => CMP. GTP + Cytidine <=> GDP + CMP (R00517, EC 2.7.1.48). Catalysed by uridine kinase: A4G25_01355.
  Cytidine => CMP. dATP + Cytidine <=> dADP + CMP (R01548). Catalysed by uridine kinase: A4G25_01355.
  Cytidine => Uridine. Cytidine + H2O <=> Uridine + Ammonia (R01878, EC 3.5.4.5). Catalysed by cytidine deaminase: A4G25_01515.
  Cytidine => CMP. dGTP + Cytidine <=> dGDP + CMP (R02091). Catalysed by uridine kinase: A4G25_01355.
  Cytidine => CMP. dCTP + Cytidine <=> dCDP + CMP (R02371). Catalysed by uridine kinase: A4G25_01355.
  Cytidine => CMP. dUTP + Cytidine <=> dUDP + CMP (R02372). Catalysed by uridine kinase: A4G25_01355.
  CTP => dCTP. CTP + Formate <=> dCTP + CO2 + H2O (R11636, EC 1.1.98.6). Catalysed by ribonucleoside-triphosphate reductase (formate): A4G25_10905.
  2',3'-Cyclic UMP => 3'-UMP. 2',3'-Cyclic UMP + H2O <=> 3'-UMP (R03538, EC 3.1.4.16). Catalysed by 2',3'-cyclic-nucleotide 2'-phosphodiesterase: A4G25_02785.
  2',3'-Cyclic CMP => 3'-CMP. 2',3'-Cyclic CMP + H2O <=> 3'-CMP (R03929, EC 3.1.4.16). Catalysed by 2',3'-cyclic-nucleotide 2'-phosphodiesterase: A4G25_02785.

Modules complete in this genome:
  Pyrimidine ribonucleotide biosynthesis, UMP => UDP/UTP,CDP/CTP (M00052)
  Deoxyribonucleotide biosynthesis, ADP/GDP/CDP/UDP => dATP/dGTP/dCTP/dUTP (M00053)
